L-tryptophan degradation via kynurenine pathway in Calidithermus roseus

Class: Amino-acid degradation. Proteins placed by automatic annotation (unreviewed entries).

Sub-pathway: L-kynurenine from L-tryptophan
Step 1 of 2: tryptophan 2,3-dioxygenase (EC 1.13.11.11). Genes: kynA (Mrose_02290, A0A399ERP2)
  L-tryptophan + O2 = N-formyl-L-kynurenine [RHEA:24536]
Step 2 of 2: arylformamidase (EC 3.5.1.9). Genes: kynB (Mrose_01858, A0A399ERP4)
  N-formyl-L-kynurenine + H2O = L-kynurenine + formate + H(+) [RHEA:13009]
